Riboflavin biosynthesis in Verticillium dahliae VdLs.17

Class: Cofactor biosynthesis. Proteins placed by automatic annotation (unreviewed entries).

Sub-pathway: 2-hydroxy-3-oxobutyl phosphate from D-ribulose 5-phosphate
Step 1 of 1: 3,4-dihydroxy-2-butanone-4-phosphate synthase (EC 4.1.99.12). Genes: VDAG_01564 (G2WSG1)
  D-ribulose 5-phosphate = (2S)-2-hydroxy-3-oxobutyl phosphate + formate + H(+) [RHEA:18457]

Sub-pathway: riboflavin from 2-hydroxy-3-oxobutyl phosphate and 5-amino-6-(D-ribitylamino)uracil
Step 1 of 2: 6,7-dimethyl-8-ribityllumazine synthase (EC 2.5.1.78). Genes: VDAG_08804 (G2XF72)
  (2S)-2-hydroxy-3-oxobutyl phosphate + 5-amino-6-(D-ribitylamino)uracil = 6,7-dimethyl-8-(1-D-ribityl)lumazine + phosphate + 2 H2O + H(+) [RHEA:26152]
